S-adenosyl-L-methionine biosynthesis in Vagococcus acidifermentans

Class: Amino-acid biosynthesis. Proteins placed by automatic annotation (unreviewed entries).

Sub-pathway: S-adenosyl-L-methionine from L-methionine
Step 1 of 1: methionine adenosyltransferase (EC 2.5.1.6). Genes: metK (CBF27_07715, A0A430AUW1), metK (CBF27_03695, A0A430AZ43)
  L-methionine + ATP + H2O = S-adenosyl-L-methionine + phosphate + diphosphate [RHEA:21080]
